A KEGG organism pathway
Organism: Nematostella vectensis (starlet sea anemone) (Eukaryotes > Animals > other Eumetazoa > Cnidarians)
The steps and any description are KEGG's general ones. This genome's genes are matched to them by orthology.

Reactions
* 1D-myo-Inositol 3-phosphate => myo-Inositol. 1D-myo-Inositol 3-phosphate + H2O <=> myo-Inositol + Orthophosphate (R01187, EC 3.1.3.25). Catalysed by myo-inositol-1(or 4)-monophosphatase: 5513417.
* myo-Inositol + CDP-diacylglycerol => 1-Phosphatidyl-D-myo-inositol. CDP-diacylglycerol + myo-Inositol <=> CMP + 1-Phosphatidyl-D-myo-inositol (R01802, EC 2.7.8.11). Catalysed by CDP-diacylglycerol--inositol 3-phosphatidyltransferase: 5502212.
* 1-Phosphatidyl-D-myo-inositol => 1,2-Diacyl-sn-glycerol + Inositol 1-phosphate. 1-Phosphatidyl-D-myo-inositol + H2O <=> Inositol 1-phosphate + 1,2-Diacyl-sn-glycerol (R03332, EC 3.1.4.11). Catalysed by phosphatidylinositol phospholipase C, gamma-1: 5506289, 5513427; phosphatidylinositol phospholipase C, delta: 5502480, 5520180; phosphatidylinositol phospholipase C, beta: 5514053, 5515770.
* Inositol 1-phosphate => myo-Inositol. Inositol 1-phosphate + H2O <=> myo-Inositol + Orthophosphate (R01185, EC 3.1.3.25). Catalysed by myo-inositol-1(or 4)-monophosphatase: 5513417.
* 1,2-Diacyl-sn-glycerol => Phosphatidate. ATP + 1,2-Diacyl-sn-glycerol <=> ADP + Phosphatidate (R02240, EC 2.7.1.107). Catalysed by diacylglycerol kinase (ATP): 5505936, 5509861, 5512380, 5514340, 5520584.
* Phosphatidate => CDP-diacylglycerol. CTP + Phosphatidate <=> Diphosphate + CDP-diacylglycerol (R01799, EC 2.7.7.41). Catalysed by phosphatidate cytidylyltransferase: 5511267.
* 1-Phosphatidyl-D-myo-inositol => 1-Phosphatidyl-1D-myo-inositol 4-phosphate. ATP + 1-Phosphatidyl-D-myo-inositol <=> ADP + 1-Phosphatidyl-1D-myo-inositol 4-phosphate (R03361, EC 2.7.1.67). Catalysed by phosphatidylinositol 4-kinase A: 5497471, 5514424; phosphatidylinositol 4-kinase type 2: 5506692; phosphatidylinositol 4-kinase B: 116616258.
* 1-Phosphatidyl-1D-myo-inositol 4-phosphate => 1-Phosphatidyl-D-myo-inositol 4,5-bisphosphate. ATP + 1-Phosphatidyl-1D-myo-inositol 4-phosphate <=> ADP + 1-Phosphatidyl-D-myo-inositol 4,5-bisphosphate (R03469, EC 2.7.1.68). Catalysed by 1-phosphatidylinositol-4-phosphate 5-kinase: 5512787.
* 1-Phosphatidyl-D-myo-inositol 4,5-bisphosphate => D-myo-Inositol 1,4,5-trisphosphate + 1,2-Diacyl-sn-glycerol. 1-Phosphatidyl-D-myo-inositol 4,5-bisphosphate + H2O <=> D-myo-Inositol 1,4,5-trisphosphate + 1,2-Diacyl-sn-glycerol (R03435, EC 3.1.4.11). Catalysed by phosphatidylinositol phospholipase C, gamma-1: 5506289, 5513427; phosphatidylinositol phospholipase C, delta: 5502480, 5520180; phosphatidylinositol phospholipase C, beta: 5514053, 5515770.
* D-myo-Inositol 1,4,5-trisphosphate => 1D-myo-Inositol 1,4-bisphosphate. D-myo-Inositol 1,4,5-trisphosphate + H2O <=> 1D-myo-Inositol 1,4-bisphosphate + Orthophosphate (R03394, EC 3.1.3.56). Catalysed by inositol polyphosphate 5-phosphatase INPP5A: 5521410.
* 1D-myo-Inositol 1,4-bisphosphate => myo-Inositol 4-phosphate. 1D-myo-Inositol 1,3,4-trisphosphate + H2O <=> D-myo-Inositol 3,4-bisphosphate + Orthophosphate (R03427, EC 3.1.3.57). Catalysed by inositol polyphosphate 1-phosphatase: 5507017.
* myo-Inositol 4-phosphate => myo-Inositol. myo-Inositol 4-phosphate + H2O <=> myo-Inositol + Orthophosphate (R01186, EC 3.1.3.25). Catalysed by myo-inositol-1(or 4)-monophosphatase: 5513417.
* D-myo-Inositol 1,4,5-trisphosphate => 1D-myo-Inositol 1,3,4,5-tetrakisphosphate. ATP + D-myo-Inositol 1,4,5-trisphosphate <=> ADP + 1D-myo-Inositol 1,3,4,5-tetrakisphosphate (R03433, EC 2.7.1.127). Catalysed by 1D-myo-inositol-triphosphate 3-kinase: 5518987.
* 1D-myo-Inositol 1,3,4,5-tetrakisphosphate => 1D-myo-Inositol 1,3,4-trisphosphate. 1D-myo-Inositol 1,3,4,5-tetrakisphosphate + H2O <=> 1D-myo-Inositol 1,3,4-trisphosphate + Orthophosphate (R03430, EC 3.1.3.56). Catalysed by inositol polyphosphate 5-phosphatase INPP5A: 5521410.
* 1D-myo-Inositol 1,3,4-trisphosphate => D-myo-Inositol 3,4-bisphosphate. 1D-myo-Inositol 1,4-bisphosphate + H2O <=> myo-Inositol 4-phosphate + Orthophosphate (R03393, EC 3.1.3.57). Catalysed by inositol polyphosphate 1-phosphatase: 5507017.
* 1D-myo-Inositol 1,3,4-trisphosphate => 1D-myo-Inositol 1,3,4,6-tetrakisphosphate. ATP + 1D-myo-Inositol 1,3,4-trisphosphate <=> ADP + 1D-myo-Inositol 1,3,4,6-tetrakisphosphate (R03429, EC 2.7.1.159). Catalysed by inositol-1,3,4-trisphosphate 5/6-kinase / inositol-tetrakisphosphate 1-kinase: 5508018.
* 1D-myo-Inositol 1,3,4,6-tetrakisphosphate => 1D-myo-Inositol 1,3,4,5,6-pentakisphosphate. ATP + 1D-myo-Inositol 1,3,4,6-tetrakisphosphate <=> ADP + 1D-myo-Inositol 1,3,4,5,6-pentakisphosphate (R03478, EC 2.7.1.140). Catalysed by inositol-polyphosphate multikinase: 5502168.
* 1D-myo-Inositol 1,3,4,5,6-pentakisphosphate => Phytic acid. Phytic acid + ADP <=> 1D-myo-Inositol 1,3,4,5,6-pentakisphosphate + ATP (R05202, EC 2.7.1.158). Catalysed by inositol-pentakisphosphate 2-kinase: 5502445.
* Phytic acid => 1-Diphosinositol pentakisphosphate. ATP + Phytic acid <=> ADP + 1-Diphosinositol pentakisphosphate (R05799, EC 2.7.4.24). Catalysed by inositol-hexakisphosphate/diphosphoinositol-pentakisphosphate 1-kinase: 5498209, 5507748.
* 1-Diphosinositol pentakisphosphate => 1D-myo-Inositol 1,5-bis(diphosphate) 2,3,4,6-tetrakisphosphate. ATP + 1-Diphosinositol pentakisphosphate <=> ADP + 1D-myo-Inositol 1,5-bis(diphosphate) 2,3,4,6-tetrakisphosphate (R10548, EC 2.7.4.21). Catalysed by inositol-hexakisphosphate 5-kinase: 116620029, 5512696.
* Phytic acid => 5-PP-InsP5. ATP + Phytic acid <=> ADP + 5-PP-InsP5 (R09087, EC 2.7.4.21). Catalysed by inositol-hexakisphosphate 5-kinase: 116620029, 5512696.
* 5-PP-InsP5 => 1D-myo-Inositol 1,5-bis(diphosphate) 2,3,4,6-tetrakisphosphate. ATP + 5-PP-InsP5 <=> ADP + 1D-myo-Inositol 1,5-bis(diphosphate) 2,3,4,6-tetrakisphosphate (R08964, EC 2.7.4.24). Catalysed by inositol-hexakisphosphate/diphosphoinositol-pentakisphosphate 1-kinase: 5498209, 5507748.
* 1D-myo-Inositol 1,3,4-trisphosphate => D-myo-Inositol 1,3-bisphosphate. 1D-myo-Inositol 1,3,4-trisphosphate + H2O <=> D-myo-Inositol 1,3-bisphosphate + Orthophosphate (R10950, EC 3.1.3.66). Catalysed by inositol polyphosphate-4-phosphatase: 5519184.
* 1D-myo-Inositol 1,3,4,5-tetrakisphosphate => 1D-myo-Inositol 1,3,4,5,6-pentakisphosphate. ATP + 1D-myo-Inositol 1,3,4,5-tetrakisphosphate <=> ADP + 1D-myo-Inositol 1,3,4,5,6-pentakisphosphate (R10953, EC 2.7.1.151). Catalysed by inositol-polyphosphate multikinase: 5502168.
* D-myo-Inositol 1,4,5-trisphosphate => 1D-myo-Inositol 1,4,5,6-tetrakisphosphate. ATP + D-myo-Inositol 1,4,5-trisphosphate <=> ADP + 1D-myo-Inositol 1,4,5,6-tetrakisphosphate (R05800, EC 2.7.1.151). Catalysed by inositol-polyphosphate multikinase: 5502168.
* 1D-myo-Inositol 1,4,5,6-tetrakisphosphate => 1D-myo-Inositol 1,3,4,5,6-pentakisphosphate. ATP + 1D-myo-Inositol 1,4,5,6-tetrakisphosphate <=> ADP + 1D-myo-Inositol 1,3,4,5,6-pentakisphosphate (R05801, EC 2.7.1.151). Catalysed by inositol-polyphosphate multikinase: 5502168.
* 1-Phosphatidyl-D-myo-inositol 4,5-bisphosphate => 1-Phosphatidyl-1D-myo-inositol 4-phosphate. 1-Phosphatidyl-D-myo-inositol 4,5-bisphosphate + H2O <=> 1-Phosphatidyl-1D-myo-inositol 4-phosphate + Orthophosphate (R04404, EC 3.1.3.36). Catalysed by inositol polyphosphate 5-phosphatase INPP5B/F: 5503077; inositol polyphosphate 5-phosphatase INPP5E: 5515358; synaptojanin: 5505223.
* 1-Phosphatidyl-1D-myo-inositol 4-phosphate => 1-Phosphatidyl-1D-myo-inositol 3,4-bisphosphate. ATP + 1-Phosphatidyl-1D-myo-inositol 4-phosphate <=> ADP + 1-Phosphatidyl-1D-myo-inositol 3,4-bisphosphate (R05795, EC 2.7.1.154). Catalysed by phosphatidylinositol-4-phosphate 3-kinase: 5517990; phosphoinositide-3-kinase regulatory subunit alpha/beta/delta: 5520340.
* 1-Phosphatidyl-1D-myo-inositol 3,4-bisphosphate => 1-Phosphatidyl-1D-myo-inositol 3-phosphate. D-myo-Inositol 3,4-bisphosphate + H2O <=> 1D-myo-Inositol 3-phosphate + Orthophosphate (R04372, EC 3.1.3.66). Catalysed by inositol polyphosphate-4-phosphatase: 5519184.
* 1-Phosphatidyl-1D-myo-inositol 3-phosphate => 1-Phosphatidyl-D-myo-inositol. 1-Phosphatidyl-1D-myo-inositol 3-phosphate + H2O <=> 1-Phosphatidyl-D-myo-inositol + Orthophosphate (R03363, EC 3.1.3.67). Catalysed by phosphatidylinositol-3,4,5-trisphosphate 3-phosphatase and dual-specificity protein phosphatase PTEN: 5504087.
* 1-Phosphatidyl-D-myo-inositol => 1-Phosphatidyl-1D-myo-inositol 3-phosphate. ATP + 1-Phosphatidyl-D-myo-inositol <=> ADP + 1-Phosphatidyl-1D-myo-inositol 3-phosphate (R03362, EC 2.7.1.137, 2.7.1.154). Catalysed by phosphatidylinositol 3-kinase: 5517667; phosphatidylinositol-4-phosphate 3-kinase: 5517990; phosphoinositide-3-kinase regulatory subunit alpha/beta/delta: 5520340.
* 1-Phosphatidyl-1D-myo-inositol 3-phosphate => 1-Phosphatidyl-1D-myo-inositol 3,5-bisphosphate. ATP + 1-Phosphatidyl-1D-myo-inositol 3-phosphate <=> ADP + 1-Phosphatidyl-1D-myo-inositol 3,5-bisphosphate (R05802, EC 2.7.1.150). Catalysed by 1-phosphatidylinositol-3-phosphate 5-kinase: 5517971.
* 1-Phosphatidyl-1D-myo-inositol 3,5-bisphosphate => 1-Phosphatidyl-1D-myo-inositol 5-phosphate. 1-Phosphatidyl-1D-myo-inositol 3,5-bisphosphate + H2O <=> 1-Phosphatidyl-1D-myo-inositol 5-phosphate + Orthophosphate (R10928, EC 3.1.3.95). Catalysed by myotubularin-related protein 1/2: 5516409, 5520963; myotubularin-related protein 3/4: 5511561; myotubularin-related protein 6/7/8: 5506075; myotubularin-related protein 14: 5507666.
* 1-Phosphatidyl-1D-myo-inositol 5-phosphate => 1-Phosphatidyl-D-myo-inositol 4,5-bisphosphate. ATP + 1-Phosphatidyl-1D-myo-inositol 5-phosphate <=> ADP + 1-Phosphatidyl-D-myo-inositol 4,5-bisphosphate (R05803, EC 2.7.1.149). Catalysed by 1-phosphatidylinositol-5-phosphate 4-kinase: 5525268.
* 1-Phosphatidyl-D-myo-inositol 4,5-bisphosphate => Phosphatidylinositol-3,4,5-trisphosphate. ATP + 1-Phosphatidyl-D-myo-inositol 4,5-bisphosphate <=> ADP + Phosphatidylinositol-3,4,5-trisphosphate (R04545, EC 2.7.1.153). Catalysed by phosphatidylinositol-4,5-bisphosphate 3-kinase catalytic subunit alpha/beta/delta: 5513857; phosphoinositide-3-kinase regulatory subunit alpha/beta/delta: 5520340.
* Phosphatidylinositol-3,4,5-trisphosphate => 1-Phosphatidyl-D-myo-inositol 4,5-bisphosphate. Phosphatidylinositol-3,4,5-trisphosphate + H2O <=> 1-Phosphatidyl-D-myo-inositol 4,5-bisphosphate + Orthophosphate (R04513, EC 3.1.3.67). Catalysed by phosphatidylinositol-3,4,5-trisphosphate 3-phosphatase and dual-specificity protein phosphatase PTEN: 5504087.
* 1-Phosphatidyl-D-myo-inositol 4,5-bisphosphate => 1-Phosphatidyl-1D-myo-inositol 5-phosphate. 1-Phosphatidyl-D-myo-inositol 4,5-bisphosphate + H2O <=> 1-Phosphatidyl-1D-myo-inositol 5-phosphate + Orthophosphate (R08981, EC 3.1.3.78). Catalysed by phosphatidylinositol-4,5-bisphosphate 4-phosphatase: 5521597.
* Phosphatidylinositol-3,4,5-trisphosphate => 1-Phosphatidyl-1D-myo-inositol 3,4-bisphosphate. Phosphatidylinositol-3,4,5-trisphosphate + H2O <=> 1-Phosphatidyl-1D-myo-inositol 3,4-bisphosphate + Orthophosphate (R09827, EC 3.1.3.36, 3.1.3.86). Catalysed by inositol polyphosphate 5-phosphatase INPP5B/F: 5503077; phosphatidylinositol-3,4,5-trisphosphate 5-phosphatase 2: 5515466; inositol polyphosphate 5-phosphatase INPP5E: 5515358; synaptojanin: 5505223.
* 1-Phosphatidyl-1D-myo-inositol 4-phosphate => 1,2-Diacyl-sn-glycerol + 1D-myo-Inositol 1,4-bisphosphate. 1-Phosphatidyl-1D-myo-inositol 4-phosphate + H2O <=> 1D-myo-Inositol 1,4-bisphosphate + 1,2-Diacyl-sn-glycerol (R10952, EC 3.1.4.11). Catalysed by phosphatidylinositol phospholipase C, gamma-1: 5506289, 5513427; phosphatidylinositol phospholipase C, delta: 5502480, 5520180; phosphatidylinositol phospholipase C, beta: 5514053, 5515770.
* 1-Phosphatidyl-1D-myo-inositol 4-phosphate => 1-Phosphatidyl-D-myo-inositol. 1-Phosphatidyl-1D-myo-inositol 4-phosphate + H2O <=> 1-Phosphatidyl-D-myo-inositol + Orthophosphate (R11680, EC 3.1.3.-). Catalysed by phosphatidylinositol 4-phosphatase: 5508175; phosphatidylinositol 4-phosphatase: 5515138, 5525198.
* 1-Phosphatidyl-D-myo-inositol => 1-Phosphatidyl-1D-myo-inositol 5-phosphate. ATP + 1-Phosphatidyl-D-myo-inositol <=> ADP + 1-Phosphatidyl-1D-myo-inositol 5-phosphate (R10951, EC 2.7.1.150). Catalysed by 1-phosphatidylinositol-3-phosphate 5-kinase: 5517971.

Other genes on the map
* 5509439: inositol 1,4,5-trisphosphate receptor [K04958]
* 5516896: protein kinase [K19662; EC 2.7.11.13]

Compounds on the reference map, across all species
Calcium cation; myo-Inositol; CDP-diacylglycerol; Phosphatidate; 1,2-Diacyl-sn-glycerol; Inositol 1-phosphate; 1-Phosphatidyl-D-myo-inositol; Phytic acid; 1D-myo-Inositol 1,4-bisphosphate; 1D-myo-Inositol 1,3,4-trisphosphate; D-myo-Inositol 1,4,5-trisphosphate; 1D-myo-Inositol 1,3,4,5-tetrakisphosphate; 1-Phosphatidyl-1D-myo-inositol 4-phosphate; 1D-myo-Inositol 1,3,4,5,6-pentakisphosphate; myo-Inositol 4-phosphate; 1D-myo-Inositol 3-phosphate; D-myo-Inositol 1,3-bisphosphate; D-myo-Inositol 3,4-bisphosphate; 1D-myo-Inositol 1,3,4,6-tetrakisphosphate; 1-Phosphatidyl-1D-myo-inositol 3-phosphate; 1-Phosphatidyl-D-myo-inositol 4,5-bisphosphate; Phosphatidylinositol-3,4,5-trisphosphate; 1-Diphosinositol pentakisphosphate; 5-PP-InsP5; 1-Phosphatidyl-1D-myo-inositol 3,4-bisphosphate; 1D-myo-Inositol 1,4,5,6-tetrakisphosphate; 1-Phosphatidyl-1D-myo-inositol 3,5-bisphosphate; 1-Phosphatidyl-1D-myo-inositol 5-phosphate; 1D-myo-Inositol 1,5-bis(diphosphate) 2,3,4,6-tetrakisphosphate

This pathway is Phosphatidylinositol signaling system - Nematostella vectensis (starlet sea anemone).
KEGG pathway nve04070
Class: Environmental Information Processing > Signal transduction

Related pathways
* Endocytosis
